Organism: Desulfovibrio piger ATCC 29098
Category: Metabolite Pathway / Metabolic
Propagated by homology from SMP0000785

Summary:
Biotin (vitamin H or vitamin B7) is the essential cofactor of biotin-dependent carboxylases, such as pyruvate carboxylase and acetyl-CoA carboxylase. In E. coli and many organisms, pimelate thioester is derived from malonyl-ACP. The pathway starts with a malonyl-[acp] interacting with S-adenosylmethionine through a biotin synthesis protein BioC resulting in an S-adenosylhomocysteine and a malonyl-[acp] methyl ester. The latter compound is then involved in the synthesis of a 3-ketoglutaryl-[acp] methyl ester through a 3-oxoacyl-[acyl-carrier-protein] synthase. The compound 3-ketoglutaryl-[acp] methyl ester is reduced by a NADPH-mediated 3-oxoacyl-[acyl-carrier-protein] reductase resulting in a 3R-hydroxyglutaryl-[acp] methyl ester. It is then dehydrated through a (3R)-hydroxymyristoyl-[acp] dehydratase producing an enoylglutaryl-[acp] methyl ester. enoylglutaryl-[acp] methyl ester is then reduced through an NADPH mediated enoyl-acp-reductase [NADH] resulting in a glutaryl-[acp] methyl ester. Continuing, glutaryl-[acp] methyl ester interacts with a malonyl-[acp] through a 3-oxoacyl-[acp] synthase 2 resulting in a 3-ketopimeloyl [acp] methyl ester then is further reduced through an NADPH 3-oxoacyl [acp] reductase producing a 3-hydroxypimeloyl-[acp] methyl ester and then dehydrated by (3R)-hydroxymyristoyl-[acp] dehydratase to produce an enoylpimeloyl-[acp] methyl ester. The product is then reduced by an NADPH-dependent enoyl-[acp]reductase resulting in a pimeloyl-[acp] methyl ester. Reacting with water through a carboxylesterase, pimeloyl-[acp] methyl ester is converted into a pimeloyl-[acp] and a methanol. The pimeloyl-acp reacts with L-alanine through an 8-amino-7-oxononanoate synthase resulting in 8-amino-7-oxononanoate which in turn reacts with S-adenosylmethionine through a 7,8-diaminonanoate transaminase resulting in an S-adenosyl-4-methylthio-2-oxobutanoate and 7,8-diaminononanoate. The latter compound is then dephosphorylated through a dethiobiotin synthetase resulting in a dethiobiotin. This compound interacts with a sulfurated[sulfur carrier), a hydrogen ion, and an S-adenosylmethionine through a biotin synthase to produce biotin and releasing L-methionine and a 5-deoxyadenosine. Finally, biotin is then metabolized by a bifunctional protein resulting in pyrophosphate and biotinyl-5-AMP which in turn reacts with the same protein (bifunctional protein birA resulting in a biotin carboxyl carrying protein. This product then enters fatty acid biosynthesis.

Reactions among these elements:
1. 3-Ketopimeloyl-[acp] methyl ester + NADPH + Hydrogen Ion => NADP + 3-Hydroxypimeloyl-[acp] methyl ester ; enzyme: 3-oxoacyl-[acyl-carrier-protein] reductase
2. 3-Ketoglutaryl-[acp] methyl ester  + NADPH + Hydrogen Ion => NADP + a 3R-hydroxyglutaryl-[acp] methyl ester; enzyme: 3-oxoacyl-[acyl-carrier-protein] reductase
3. a pimeloyl-[acp] + L-Alanine => Carbon dioxide + a holo-[acyl-carrier protein] + 8-amino-7-oxononanoic acid; enzyme: 8-amino-7-oxononanoate synthase
4. Dethiobiotin + 2 S-Adenosylmethionine + 2 Hydrogen Ion + a sulfurated [sulfur carrier] => Biotin + 2 L-Methionine + 2 5'-Deoxyadenosine; enzyme: biotin synthase

Proteins:
Methyltransferase domain protein; 3-oxoacyl-[acyl-carrier-protein] synthase 2; 3-oxoacyl-[acyl-carrier-protein] reductase; 3-hydroxyacyl-[acyl-carrier-protein] dehydratase FabZ; Enoyl-[acyl-carrier-protein] reductase [NADH]; 8-amino-7-oxononanoate synthase; Biotin synthase

Genes in the diagram:
DESPIG_01344, DESPIG_00480, fabF, fabG, fabZ, DESPIG_00443, DESPIG_00055, DESPIG_02529, bioA, bioB

Compounds and other labels in the diagram:
3-Hydroxypimeloyl-[acp] methyl ester ; 3-Ketoglutaryl-[acp] methyl ester ; 3-Ketopimeloyl-[acp] methyl ester; 5'-Deoxyadenosine; 7,8-Diaminononanoate; 8-amino-7-oxononanoic acid; a 3R-hydroxyglutaryl-[acp] methyl ester; Adenosine diphosphate; Adenosine monophosphate; Adenosine triphosphate; a holo-[acyl-carrier protein]; a malonyl-[acp]; a malonyl-[acp] methyl ester; an enoylpimeloyl-[acp] methyl ester; a pimeloyl-[acp]; a pimeloyl-[acp] methyl ester; Apo-[carboxylase]; a sulfurated [sulfur carrier]; Biotin; Biotin-Carboxyl Carrying Protein; Biotinyl-5'-AMP; Carbon dioxide; Dethiobiotin; diphosphate; Enoylglutaryl-[acp] methyl ester ; Fatty acid; Glutaryl-[acp] methyl ester ; Hydrogen Ion; L-Alanine; L-Methionine; Methanol; NADP; NADPH; Phosphate; Protein; S-Adenosyl-4-methylthio-2-oxobutanoate; S-Adenosylhomocysteine; S-Adenosylmethionine; Water

Pathway: Biotin Metabolism (SMP0378846)